A KEGG organism pathway
Organism: Corynebacterium incognitum (Prokaryotes > Bacteria > Actinomycetota > Corynebacterium)
Genes are placed on KEGG's reference pathway by orthology. The organism may not use every step.
Only part of this genome's gene assignments is listed here.

Reaction sequence 1
1. Pyruvate + Thiamin diphosphate => 2-(alpha-Hydroxyethyl)thiamine diphosphate. Pyruvate + Thiamin diphosphate <=> 2-(alpha-Hydroxyethyl)thiamine diphosphate + CO2 (R00014, EC 1.2.4.1). Catalysed by pyruvate dehydrogenase E1 component: aceE (H0194_02490).
2. 2-(alpha-Hydroxyethyl)thiamine diphosphate + Enzyme N6-(lipoyl)lysine <=> [Dihydrolipoyllysine-residue acetyltransferase] S-acetyldihydrolipoyllysine + Thiamin diphosphate (R03270, EC 1.2.4.1). Catalysed by pyruvate dehydrogenase E1 component: aceE.
3. [Dihydrolipoyllysine-residue acetyltransferase] S-acetyldihydrolipoyllysine <=> Acetyl-CoA + Enzyme N6-(dihydrolipoyl)lysine. Acetyl-CoA + Enzyme N6-(dihydrolipoyl)lysine <=> CoA + [Dihydrolipoyllysine-residue acetyltransferase] S-acetyldihydrolipoyllysine (R02569, EC 2.3.1.12). Catalysed by pyruvate dehydrogenase E2 component (dihydrolipoyllysine-residue acetyltransferase): sucB (H0194_02290).
Alternative to steps 1-3: Pyruvate => Acetyl-CoA. Pyruvate + CoA + NAD+ <=> Acetyl-CoA + CO2 + NADH + H+ (R00209, EC 1.2.1.104). Catalysed by pyruvate dehydrogenase E1 component: aceE; dihydrolipoyl dehydrogenase: lpdA (H0194_06810); pyruvate dehydrogenase E2 component (dihydrolipoyllysine-residue acetyltransferase): sucB.
4. Enzyme N6-(dihydrolipoyl)lysine <=> Enzyme N6-(lipoyl)lysine. Enzyme N6-(dihydrolipoyl)lysine + NAD+ <=> Enzyme N6-(lipoyl)lysine + NADH + H+ (R07618, EC 1.8.1.4). Catalysed by dihydrolipoyl dehydrogenase: lpdA.

Further reactions
Acetyl-CoA <=> Acetyl phosphate. Acetyl-CoA + Orthophosphate <=> CoA + Acetyl phosphate (R00230, EC 2.3.1.8). Catalysed by phosphate acetyltransferase: pta (H0194_04280).
Acetyl-CoA + Formate <=> Pyruvate. Acetyl-CoA + Formate <=> CoA + Pyruvate (R00212, EC 2.3.1.54). Catalysed by formate C-acetyltransferase: pflB (H0194_00410).
Acetyl-CoA => alpha-Isopropylmalate. alpha-Isopropylmalate + CoA <=> Acetyl-CoA + 3-Methyl-2-oxobutanoic acid + H2O (R01213, EC 2.3.3.13). Catalysed by 2-isopropylmalate synthase: leuA (H0194_06515).
(S)-Malate <=> Oxaloacetate. (S)-Malate + FAD <=> Oxaloacetate + FADH2 (R01257, EC 1.1.5.4). Catalysed by malate dehydrogenase (quinone): mqo (H0194_01500).
(S)-Lactate => Pyruvate. (S)-Lactate + 2 Ferricytochrome c <=> Pyruvate + 2 Ferrocytochrome c + 2 H+ (R00196, EC 1.1.2.3). Catalysed by L-lactate dehydrogenase (cytochrome): H0194_08980.
(S)-Lactate <=> Pyruvate. (S)-Lactate + NAD+ <=> Pyruvate + NADH + H+ (R00703, EC 1.1.1.27). Catalysed by L-lactate dehydrogenase: H0194_04800.
Acetaldehyde <=> Acetate. Acetaldehyde + NADP+ + H2O <=> Acetate + NADPH + H+ (R00711, EC 1.2.1.-). Catalysed by aldehyde dehydrogenase: H0194_04400.

This pathway is Pyruvate metabolism - Corynebacterium incognitum.
KEGG pathway cik00620
Class: Metabolism > Carbohydrate metabolism

Modules complete in this genome
Phosphate acetyltransferase-acetate kinase pathway, acetyl-CoA => acetate (M00579)
Pyruvate oxidation, pyruvate => acetyl-CoA (M00307)
